Organism: Qipengyuania aquimaris. Proteins placed by automatic annotation (unreviewed entries).

Member: D-alanine--D-alanine ligase (EC 6.3.2.4). Genes: ddl (GRI34_07395, A0A6I4TJM3)
  2 D-alanine + ATP = D-alanyl-D-alanine + ADP + phosphate + H(+) [RHEA:11224]
Member: UDP-N-acetylmuramate dehydrogenase (EC 1.3.1.98). Genes: murB (GRI34_07400, A0A6I4TNZ5)
  UDP-N-acetyl-alpha-D-muramate + NADP(+) = UDP-N-acetyl-3-O-(1-carboxyvinyl)-alpha-D-glucosamine + NADPH + H(+) [RHEA:12248]
Member: glutamate racemase (EC 5.1.1.3). Genes: murI (GRI34_02560, A0A6I4TJZ0)
  L-glutamate = D-glutamate [RHEA:12813]
Member: UDP-N-acetylmuramoyl-L-alanine--D-glutamate ligase (EC 6.3.2.9). Genes: murD (GRI34_07420, A0A6I4TME5)
  UDP-N-acetyl-alpha-D-muramoyl-L-alanine + D-glutamate + ATP = UDP-N-acetyl-alpha-D-muramoyl-L-alanyl-D-glutamate + ADP + phosphate + H(+) [RHEA:16429]
Member: UDP-N-acetylglucosamine 1-carboxyvinyltransferase (EC 2.5.1.7). Genes: murA (GRI34_10185, A0A6I4TL96)
  phosphoenolpyruvate + UDP-N-acetyl-alpha-D-glucosamine = UDP-N-acetyl-3-O-(1-carboxyvinyl)-alpha-D-glucosamine + phosphate [RHEA:18681]
Member: UDP-N-acetylmuramate--L-alanine ligase (EC 6.3.2.8). Genes: murC (GRI34_07405, A0A6I4TK06)
  UDP-N-acetyl-alpha-D-muramate + L-alanine + ATP = UDP-N-acetyl-alpha-D-muramoyl-L-alanine + ADP + phosphate + H(+) [RHEA:23372]
Member: UDP-N-acetylmuramoyl-L-alanyl-D-glutamate--2,6-diaminopimelate ligase (EC 6.3.2.13). Genes: murE (GRI34_07435, A0A6I4TM28)
  UDP-N-acetyl-alpha-D-muramoyl-L-alanyl-D-glutamate + meso-2,6-diaminopimelate + ATP = UDP-N-acetyl-alpha-D-muramoyl-L-alanyl-gamma-D-glutamyl-meso-2,6-diaminopimelate + ADP + phosphate + H(+) [RHEA:23676]
Member: peptidoglycan glycosyltransferase (EC 2.4.99.28). Genes: GRI34_04195 (A0A6I4TK94), GRI34_08775 (A0A6I4TKL2), GRI34_01920 (A0A6I4TKX0), rodA (GRI34_05115, A0A6I4TL97), mtgA (GRI34_07985, A0A6I4TP81)
  [GlcNAc-(1->4)-Mur2Ac(oyl-L-Ala-gamma-D-Glu-L-Lys-D-Ala-D-Ala)](n)-di-trans,octa-cis-undecaprenyl diphosphate + beta-D-GlcNAc-(1->4)-Mur2Ac(oyl-L-Ala-gamma-D-Glu-L-Lys-D-Ala-D-Ala)-di-trans,octa-cis-undecaprenyl diphosphate = [GlcNAc-(1->4)-Mur2Ac(oyl-L-Ala-gamma-D-Glu-L-Lys-D-Ala-D-Ala)](n+1)-di-trans,octa-cis-undecaprenyl diphosphate + di-trans,octa-cis-undecaprenyl diphosphate + H(+) [RHEA:23708]
Member: UDP-N-acetylmuramoyl-tripeptide--D-alanyl-D-alanine ligase (EC 6.3.2.10). Genes: murF (GRI34_07430, A0A6I4TLV8)
  D-alanyl-D-alanine + UDP-N-acetyl-alpha-D-muramoyl-L-alanyl-gamma-D-glutamyl-meso-2,6-diaminopimelate + ATP = UDP-N-acetyl-alpha-D-muramoyl-L-alanyl-gamma-D-glutamyl-meso-2,6-diaminopimeloyl-D-alanyl-D-alanine + ADP + phosphate + H(+) [RHEA:28374]
Member: phospho-N-acetylmuramoyl-pentapeptide-transferase (EC 2.7.8.13). Genes: mraY (GRI34_07425, A0A6I4TNW3)
  UDP-N-acetyl-alpha-D-muramoyl-L-alanyl-gamma-D-glutamyl-meso-2,6-diaminopimeloyl-D-alanyl-D-alanine + di-trans,octa-cis-undecaprenyl phosphate = di-trans,octa-cis-undecaprenyl diphospho-N-acetyl-alpha-D-muramoyl-L-alanyl-D-glutamyl-meso-2,6-diaminopimeloyl-D-alanyl-D-alanine + UMP [RHEA:28386]
Member: undecaprenyldiphospho-muramoylpentapeptide beta-N-acetylglucosaminyltransferase (EC 2.4.1.227). Genes: murG (GRI34_07410, A0A6I4TJY8)
  di-trans,octa-cis-undecaprenyl diphospho-N-acetyl-alpha-D-muramoyl-L-alanyl-D-glutamyl-meso-2,6-diaminopimeloyl-D-alanyl-D-alanine + UDP-N-acetyl-alpha-D-glucosamine = di-trans,octa-cis-undecaprenyl diphospho-[N-acetyl-alpha-D-glucosaminyl-(1->4)]-N-acetyl-alpha-D-muramoyl-L-alanyl-D-glutamyl-meso-2,6-diaminopimeloyl-D-alanyl-D-alanine + UDP + H(+) [RHEA:31227]
Other members. Genes: GRI34_00645 (A0A6I4TGA0), GRI34_02965 (A0A6I4TJG2), GRI34_01310 (A0A6I4TKM1), GRI34_12330 (A0A6I4TMF2), murJ (GRI34_12225, A0A6I4TMK4)

Pathway: peptidoglycan biosynthesis (cell wall biogenesis) in Qipengyuania aquimaris.
